IGHV1-18: predicted functional interactions
Reactome functional interaction network. Organism: Homo sapiens.

IGHV1-18 has a predicted functional interaction (classifier score) with CD79A (0.98), IGHA1 (0.99), IGHA2 (0.99), IGHG1 (0.99), IGHG2 (0.99), IGHG3 (0.99), IGHG4 (0.96), IGHJ1 (0.91), IGHM (0.99), IGHV1-2 (1.00), IGHV1-24 (1.00), IGHV1-3 (0.99), IGHV1-45 (0.99), IGHV1-46 (1.00), IGHV1-58 (1.00), IGHV1-69 (1.00), IGHV1-69D (0.99), IGHV2-26 (1.00), IGHV2-5 (1.00), IGHV2-70 (1.00), IGHV2-70D (0.94), IGHV3-11 (1.00), IGHV3-13 (1.00), IGHV3-15 (1.00), IGHV3-20 (1.00), IGHV3-21 (1.00), IGHV3-23 (1.00), IGHV3-30 (1.00), IGHV3-33 (1.00), IGHV3-43 (1.00), IGHV3-48 (1.00), IGHV3-49 (1.00), IGHV3-53 (1.00), IGHV3-64 (1.00), IGHV3-66 (1.00), IGHV3-7 (1.00), IGHV3-72 (1.00), IGHV3-73 (1.00), IGHV3-74 (1.00), IGHV4-28 (1.00), IGHV4-31 (1.00), IGHV4-34 (1.00), IGHV4-39 (1.00), IGHV4-4 (0.99), IGHV4-59 (1.00), IGHV4-61 (1.00), IGHV5-51 (1.00), IGHV6-1 (1.00), IGKC (0.99), IGKJ1 (0.89), IGKV1-12 (1.00), IGKV1-13 (0.96), IGKV1-16 (1.00), IGKV1-17 (1.00), IGKV1-27 (1.00), IGKV1-33 (0.99), IGKV1-39 (0.99), IGKV1-5 (1.00), IGKV1-6 (1.00), IGKV1-8 (1.00), IGKV1-9 (1.00), IGKV1D-12 (0.99), IGKV1D-13 (0.94), IGKV1D-16 (1.00), IGKV1D-17 (0.94), IGKV1D-33 (0.98), IGKV1D-39 (0.99), IGKV1D-43 (0.95), IGKV1D-8 (1.00), IGKV2-24 (1.00), IGKV2-28 (0.99), IGKV2-30 (1.00), IGKV2D-28 (0.94), IGKV2D-29 (1.00), IGKV2D-30 (0.95), IGKV2D-40 (0.98), IGKV3-11 (1.00), IGKV3-15 (1.00), IGKV3-20 (1.00), IGKV3D-11 (1.00), IGKV3D-15 (1.00), IGKV3D-20 (1.00), IGKV3D-7 (0.89), IGKV4-1 (1.00), IGKV5-2 (0.97), IGKV6-21 (1.00), IGKV6D-21 (0.93), IGLC1 (0.93), IGLC2 (0.99), IGLC3 (1.00), IGLC6 (0.99), IGLC7 (1.00), IGLL5 (0.95), IGLV1-36 (1.00), IGLV1-40 (1.00), IGLV1-44 (1.00), IGLV1-47 (1.00), IGLV1-51 (1.00), IGLV10-54 (0.93), IGLV2-11 (1.00), IGLV2-14 (1.00), IGLV2-18 (1.00), IGLV2-23 (1.00), IGLV2-8 (1.00), IGLV3-1 (1.00), IGLV3-10 (1.00), IGLV3-12 (0.98), IGLV3-16 (0.98), IGLV3-19 (1.00), IGLV3-21 (1.00), IGLV3-25 (1.00), IGLV3-27 (1.00), IGLV3-9 (1.00), IGLV4-3 (0.91), IGLV4-60 (0.93), IGLV4-69 (1.00), IGLV5-45 (1.00), IGLV6-57 (1.00), IGLV7-43 (1.00), IGLV7-46 (1.00), IGLV8-61 (0.99), IGLV9-49 (0.98), JCHAIN (0.98), LAX1 (0.94), SLAMF6 (0.92), TNFRSF17 (0.93).